Organism: Arenicella xantha. Proteins placed by automatic annotation (unreviewed entries).

Sub-pathway: L-isoleucine from 2-oxobutanoate
Step 1 of 4: acetolactate synthase (EC 2.2.1.6). Genes: DFR28_102383 (A0A395JJK5), DFR28_102384 (A0A395JM90)
  2 pyruvate + H(+) = (2S)-2-acetolactate + CO2 [RHEA:25249]
Step 2 of 4: ketol-acid reductoisomerase (NADP(+)) (EC 1.1.1.86); ketol-acid reductoisomerase [NAD(P)(+)] (EC 1.1.1.383). Genes: ilvC (DFR28_102382, A0A395JKK4)
  (2R)-2,3-dihydroxy-3-methylbutanoate + NADP(+) = (2S)-2-acetolactate + NADPH + H(+) [RHEA:22068]
  (2R,3R)-2,3-dihydroxy-3-methylpentanoate + NADP(+) = (S)-2-ethyl-2-hydroxy-3-oxobutanoate + NADPH + H(+) [RHEA:13493]
Step 3 of 4: dihydroxy-acid dehydratase (EC 4.2.1.9). Genes: ilvD (DFR28_101515, A0A395JN93)
  (2R,3R)-2,3-dihydroxy-3-methylpentanoate = (S)-3-methyl-2-oxopentanoate + H2O [RHEA:27694]
  (2R)-2,3-dihydroxy-3-methylbutanoate = 3-methyl-2-oxobutanoate + H2O [RHEA:24809]
Step 4 of 4: branched-chain-amino-acid transaminase (EC 2.6.1.42). Genes: ilvE (DFR28_105218, A0A395JH61)
  L-isoleucine + 2-oxoglutarate = (S)-3-methyl-2-oxopentanoate + L-glutamate [RHEA:24801]
  L-valine + 2-oxoglutarate = 3-methyl-2-oxobutanoate + L-glutamate [RHEA:24813]
  L-leucine + 2-oxoglutarate = 4-methyl-2-oxopentanoate + L-glutamate [RHEA:18321]

Pathway: L-isoleucine biosynthesis (amino-acid biosynthesis) in Arenicella xantha.
